# Protein homeostasis > ubiquitin-proteasome system > ubiquitin-fold protein conjugation > SUMO conjugation (sumoylation) > SUMO conjugation E2 enzyme (SCE1)

Organism: Oryza sativa Kitaake
Source: MapMan bin assignment (PLAZA 5.0)

Genes assigned to this bin (3):
- OsKitaake04g235800
- OsKitaake10g173300
- OsKitaake03g019900

Identifier: 19.2.2.2.3
Parent bin: Protein homeostasis > ubiquitin-proteasome system > ubiquitin-fold protein conjugation > SUMO conjugation (sumoylation)
